Organism: Acidisarcina polymorpha. Proteins placed by automatic annotation (unreviewed entries).

Member: UDP-glucose--hexose-1-phosphate uridylyltransferase (EC 2.7.7.12). Genes: ACPOL_5739 (A0A2Z5G8J8)
  alpha-D-galactose 1-phosphate + UDP-alpha-D-glucose = alpha-D-glucose 1-phosphate + UDP-alpha-D-galactose [RHEA:13989]
Member: UDP-glucose 4-epimerase (EC 5.1.3.2). Genes: ACPOL_1124 (A0A2Z5FUQ5)
  UDP-alpha-D-glucose = UDP-alpha-D-galactose [RHEA:22168]

Pathway: galactose metabolism (carbohydrate metabolism) in Acidisarcina polymorpha.
